Amino sugar and nucleotide sugar metabolism - Pseudoduganella flava
KEGG pathway mfla00520
Organism: Pseudoduganella flava (Prokaryotes > Bacteria > Betaproteobacteria > Pseudoduganella)
Derived from the reference map by orthology, which does not show that the pathway is active here.
Class: Metabolism > Glycan biosynthesis and metabolism

UDP-MurNAc biosynthesis, Fru-6P => UDP-MurNAc (module M00995, complete in this genome)
(1) D-Fructose 6-phosphate => D-Glucosamine 6-phosphate. L-Glutamine + D-Fructose 6-phosphate <=> L-Glutamate + D-Glucosamine 6-phosphate (R00768, EC 2.6.1.16). Catalysed by glutamine---fructose-6-phosphate transaminase (isomerizing): glmS (GO485_15970), GO485_23005.
(2) D-Glucosamine 6-phosphate <=> alpha-D-Glucosamine 1-phosphate. alpha-D-Glucosamine 1-phosphate <=> D-Glucosamine 6-phosphate (R02060, EC 5.4.2.10). Catalysed by phosphoglucosamine mutase: glmM (GO485_26685).
(3) alpha-D-Glucosamine 1-phosphate => N-Acetyl-alpha-D-glucosamine 1-phosphate. Acetyl-CoA + alpha-D-Glucosamine 1-phosphate <=> CoA + N-Acetyl-alpha-D-glucosamine 1-phosphate (R05332, EC 2.3.1.157). Catalysed by bifunctional UDP-N-acetylglucosamine pyrophosphorylase / glucosamine-1-phosphate N-acetyltransferase: glmU (GO485_15985).
(4) N-Acetyl-alpha-D-glucosamine 1-phosphate => UDP-N-acetyl-alpha-D-glucosamine. UTP + N-Acetyl-alpha-D-glucosamine 1-phosphate <=> Diphosphate + UDP-N-acetyl-alpha-D-glucosamine (R00416, EC 2.7.7.23). Catalysed by bifunctional UDP-N-acetylglucosamine pyrophosphorylase / glucosamine-1-phosphate N-acetyltransferase: glmU.
(5) UDP-N-acetyl-alpha-D-glucosamine => UDP-N-acetyl-3-(1-carboxyvinyl)-D-glucosamine. Phosphoenolpyruvate + UDP-N-acetyl-alpha-D-glucosamine <=> UDP-N-acetyl-3-(1-carboxyvinyl)-D-glucosamine + Orthophosphate (R00660, EC 2.5.1.7). Catalysed by UDP-N-acetylglucosamine 1-carboxyvinyltransferase: murA (GO485_15120).
(6) UDP-N-acetyl-3-(1-carboxyvinyl)-D-glucosamine => UDP-N-acetylmuramate. UDP-N-acetylmuramate + NAD+ <=> UDP-N-acetyl-3-(1-carboxyvinyl)-D-glucosamine + NADH + H+ (R03191, EC 1.3.1.98). Catalysed by UDP-N-acetylmuramate dehydrogenase: murB (GO485_24345). Alternatively: UDP-N-acetylmuramate + NADP+ <=> UDP-N-acetyl-3-(1-carboxyvinyl)-D-glucosamine + NADPH + H+ (R03192, EC 1.3.1.98). Catalysed by UDP-N-acetylmuramate dehydrogenase: murB.

UDP-MurNAc biosynthesis, anhMurNAc => UDP-MurNAc (module M00996, complete in this genome)
(1) 1,6-Anhydro-N-acetyl-beta-muramate => N-Acetylmuramic acid 6-phosphate. ATP + 1,6-Anhydro-N-acetyl-beta-muramate + H2O <=> ADP + N-Acetylmuramic acid 6-phosphate (R12755, EC 2.7.1.170). Catalysed by anhydro-N-acetylmuramic acid kinase: GO485_20335.
(2) N-Acetylmuramic acid 6-phosphate => N-Acetylmuramate. N-Acetylmuramic acid 6-phosphate + H2O <=> N-Acetylmuramate + Orthophosphate (R11785, EC 3.1.3.105). Catalysed by N-acetyl-D-muramate 6-phosphate phosphatase: GO485_23215.
(3) N-Acetylmuramate => N-Acetylmuramic acid alpha-1-phosphate. N-Acetylmuramate + ATP <=> N-Acetylmuramic acid alpha-1-phosphate + ADP (R11024, EC 2.7.1.221). Catalysed by N-acetylmuramate 1-kinase: GO485_13625.
(4) N-Acetylmuramic acid alpha-1-phosphate => UDP-N-acetylmuramate. N-Acetylmuramic acid alpha-1-phosphate + UTP <=> UDP-N-acetylmuramate + Diphosphate (R11025, EC 2.7.7.99). Catalysed by N-acetyl-alpha-D-muramate 1-phosphate uridylyltransferase: GO485_13630.

UDP-Glc biosynthesis, Glc => UDP-Glc (module M00549, complete in this genome)
(1) alpha-D-Glucose => alpha-D-Glucose 6-phosphate. ATP + alpha-D-Glucose <=> ADP + alpha-D-Glucose 6-phosphate (R01786, EC 2.7.1.2). Catalysed by glucokinase: GO485_10425, GO485_22060.
(2) alpha-D-Glucose 6-phosphate <=> D-Glucose 1-phosphate. D-Glucose 1-phosphate <=> alpha-D-Glucose 6-phosphate (R00959, EC 5.4.2.2). Catalysed by phosphoglucomutase: GO485_10480; phosphomannomutase / phosphoglucomutase: GO485_11760.
(3) D-Glucose 1-phosphate <=> UDP-glucose. UTP + D-Glucose 1-phosphate <=> Diphosphate + UDP-glucose (R00289, EC 2.7.7.9). Catalysed by UTP--glucose-1-phosphate uridylyltransferase: galU (GO485_04370); UTP---glucose-1-phosphate uridylyltransferase: GO485_23890.

GDP-Man biosynthesis, Fru-6P => GDP-Man (module M01000, complete in this genome)
(1) D-Fructose 6-phosphate <=> D-Mannose 6-phosphate. D-Mannose 6-phosphate <=> D-Fructose 6-phosphate (R00772, EC 5.3.1.8). Catalysed by mannose-1-phosphate guanylyltransferase / mannose-6-phosphate isomerase: GO485_23895.
(2) D-Mannose 6-phosphate <=> D-Mannose 1-phosphate (R01818, EC 5.4.2.8). Catalysed by phosphomannomutase / phosphoglucomutase: GO485_11760.
(3) D-Mannose 1-phosphate <=> GDP-mannose. GTP + D-Mannose 1-phosphate <=> Diphosphate + GDP-mannose (R00885, EC 2.7.7.13). Catalysed by mannose-1-phosphate guanylyltransferase / mannose-6-phosphate isomerase: GO485_23895.

UDP-Gal biosynthesis, Gal => UDP-Gal (module M00554, complete in this genome)
(1) alpha-D-Galactose => alpha-D-Galactose 1-phosphate. ATP + alpha-D-Galactose <=> ADP + alpha-D-Galactose 1-phosphate (R01092, EC 2.7.1.6). Catalysed by galactokinase: galK (GO485_01690), galK (GO485_02730).
(2) alpha-D-Galactose 1-phosphate <=> UDP-alpha-D-galactose. UDP-glucose + alpha-D-Galactose 1-phosphate <=> D-Glucose 1-phosphate + UDP-alpha-D-galactose (R00955, EC 2.7.7.12). Catalysed by UDPglucose--hexose-1-phosphate uridylyltransferase: GO485_02735.

Further reactions
- UDP-glucose <=> UDP-alpha-D-galactose (R00291, EC 5.1.3.2). Catalysed by UDP-glucose 4-epimerase: galE (GO485_23885).
- UDP-N-acetyl-alpha-D-glucosamine <=> UDP-N-acetyl-D-galactosamine (R00418, EC 5.1.3.7). Catalysed by UDP-N-acetylglucosamine/UDP-N-acetyl-alpha-D-glucosaminouronate 4-epimerase: GO485_16850.
- UDP-N-acetyl-alpha-D-glucosamine <=> UDP-N-acetyl-D-mannosamine (R00420, EC 5.1.3.14). Catalysed by UDP-N-acetylglucosamine 2-epimerase (non-hydrolysing): GO485_17035.
- Chitin => N-Acetyl-D-glucosamine. Chitin + H2O <=> N-Acetyl-D-glucosamine + Chitin (R01206, EC 3.2.1.14). Catalysed by chitinase: GO485_22875, GO485_22955, GO485_27580, GO485_27590.
- N-Acetyl-D-glucosamine 6-phosphate => D-Glucosamine 6-phosphate. N-Acetyl-D-glucosamine 6-phosphate + H2O <=> D-Glucosamine 6-phosphate + Acetate (R02059, EC 3.5.1.25). Catalysed by N-acetylglucosamine-6-phosphate deacetylase: nagA (GO485_23010).
- N-Acetyl-D-glucosamine => N-Acetyl-alpha-D-glucosamine 1-phosphate. N-Acetyl-D-glucosamine + ATP <=> N-Acetyl-alpha-D-glucosamine 1-phosphate + ADP (R08968, EC 2.7.1.162, 2.7.1.-). Catalysed by N-acetylmuramate 1-kinase: GO485_13625.
- D-Glucosamine => D-Glucosamine 6-phosphate. ATP + D-Glucosamine <=> ADP + D-Glucosamine 6-phosphate (R01961, EC 2.7.1.8). Catalysed by glucosamine kinase: GO485_23020.
- Chitin => Chitobiose. Chitin + H2O <=> Chitobiose + Chitin (R02334, EC 3.2.1.14). Catalysed by chitinase: GO485_22875, GO485_22955, GO485_27580, GO485_27590.
- Chitobiose => N-Acetyl-D-glucosamine. Chitobiose + H2O <=> 2 N-Acetyl-D-glucosamine (R00022, EC 3.2.1.52). Catalysed by beta-N-acetylhexosaminidase: nagZ (GO485_02455).
- N-Acetylmuramic acid 6-phosphate <=> N-Acetyl-D-glucosamine 6-phosphate. (R)-Lactate + N-Acetyl-D-glucosamine 6-phosphate <=> N-Acetylmuramic acid 6-phosphate + H2O (R08555, EC 4.2.1.126). Catalysed by N-acetylmuramic acid 6-phosphate etherase: murQ (GO485_15355).
- alpha-D-Glucose 6-phosphate <=> beta-D-Fructose 6-phosphate (R02740, EC 5.3.1.9). Catalysed by glucose-6-phosphate isomerase: GO485_09185.
- alpha-D-Glucose 6-phosphate <=> D-Fructose 6-phosphate (R13199, EC 5.3.1.9). Catalysed by glucose-6-phosphate isomerase: GO485_09185.
- D-Glucose 1-phosphate <=> CDP-glucose. CTP + D-Glucose 1-phosphate <=> Diphosphate + CDP-glucose (R00956, EC 2.7.7.33). Catalysed by glucose-1-phosphate cytidylyltransferase: rfbF (GO485_14690).
- D-Glucose 1-phosphate => dTDP-glucose. dTTP + D-Glucose 1-phosphate <=> Diphosphate + dTDP-glucose (R02328, EC 2.7.7.24). Catalysed by glucose-1-phosphate thymidylyltransferase: rfbA (GO485_11785).
- 1,4-beta-D-Xylan => D-Xylose. D-Xylose + 1,4-beta-D-Xylan <=> 1,4-beta-D-Xylan + H2O (R01433, EC 3.2.1.37). Catalysed by xylan 1,4-beta-xylosidase: GO485_02830, GO485_06150, GO485_06155, GO485_22355, GO485_23525.
- Arabinan => L-Arabinose. Arabinan + H2O <=> Arabinan + L-Arabinose (R01762, EC 3.2.1.55). Catalysed by alpha-L-arabinofuranosidase: GO485_05445.
- D-Mannose => D-Mannose 6-phosphate. Protein N(pi)-phospho-L-histidine + D-Mannose <=> Protein histidine + D-Mannose 6-phosphate (R02630, EC 2.7.1.191). Catalysed by mannose PTS system EIIA component: GO485_19965.
- GDP-mannose => GDP-D-mannuronate. GDP-mannose + H2O + 2 NAD+ <=> GDP-D-mannuronate + 2 NADH + 2 H+ (R00880, EC 1.1.1.132). Catalysed by GDP-mannose 6-dehydrogenase: GO485_23875.
- D-Fructose => D-Fructose 6-phosphate. ATP + D-Fructose <=> ADP + D-Fructose 6-phosphate (R00760, EC 2.7.1.4). Catalysed by fructokinase: GO485_03885, GO485_07250, GO485_13780, GO485_21150.

Modules complete in this genome
- UDP-Glc biosynthesis, Glc => UDP-Glc (M00549)
- UDP-Gal biosynthesis, Gal => UDP-Gal (M00554)
- UDP-GlcNAc biosynthesis, prokaryotes, Fru-6P => UDP-GlcNAc (M00909)
- UDP-MurNAc biosynthesis, Fru-6P => UDP-MurNAc (M00995)
- UDP-MurNAc biosynthesis, anhMurNAc => UDP-MurNAc (M00996)
- UDP-Galf biosynthesis, UDP-Glc => UDP-Galf (M01004)
- GDP-Man biosynthesis, Fru-6P => GDP-Man (M01000)
